Organism: Plasmodium yoelii yoelii. Proteins placed by automatic annotation (unreviewed entries).

Member: tRNA (guanine(46)-N(7))-methyltransferase (EC 2.1.1.33). Genes: PY05818 (Q7PDL9)
  guanosine(46) in tRNA + S-adenosyl-L-methionine = N(7)-methylguanosine(46) in tRNA + S-adenosyl-L-homocysteine [RHEA:42708]

Pathway: N(7)-methylguanine-tRNA biosynthesis (trna modification) in Plasmodium yoelii yoelii.
